Glycine biosynthesis in Chryseobacterium piperi

Class: Amino-acid biosynthesis. Proteins placed by automatic annotation (unreviewed entries).

Sub-pathway: glycine from L-serine
Step 1 of 1: glycine hydroxymethyltransferase (EC 2.1.2.1). Genes: glyA (IQ37_06075, A0A086BKA0)
  (6R)-5,10-methylene-5,6,7,8-tetrahydrofolate + glycine + H2O = (6S)-5,6,7,8-tetrahydrofolate + L-serine [RHEA:15481]
